Organism: Malikia granosa. Proteins placed by automatic annotation (unreviewed entries).

Sub-pathway: xanthine from guanine
Step 1 of 1: guanine deaminase (EC 3.5.4.3). Genes: guaD (C6P64_13720, A0A2S9K2I5)
  guanine + H2O + H(+) = xanthine + NH4(+) [RHEA:14665]

Pathway: guanine degradation (purine metabolism) in Malikia granosa.
